Organism: Frigidibacter albus. Proteins placed by automatic annotation (unreviewed entries).

Member: glucose-1-phosphate adenylyltransferase (EC 2.7.7.27). Genes: glgC (GS660_15065, A0A6L8VL34)
  alpha-D-glucose 1-phosphate + ATP + H(+) = ADP-alpha-D-glucose + diphosphate [RHEA:12120]
Member: starch synthase (EC 2.4.1.21). Genes: glgA (GS660_15060, A0A6L8VJB2)
  [(1->4)-alpha-D-glucosyl](n) + ADP-alpha-D-glucose = [(1->4)-alpha-D-glucosyl](n+1) + ADP + H(+) [RHEA:18189]
Other members. Genes: glgB (GS660_15070, A0A6L8VJ60)

Pathway: glycogen biosynthesis (glycan biosynthesis) in Frigidibacter albus.
